EMBL GEMs Friedmanniella luteola DSM 21741: Threonine and Lysine Metabolism
Organism: Friedmanniella luteola DSM 21741
13 reactions and 19 genes.
The model file names no subsystems; reactions are grouped by the subsystem or pathway that their identifiers have in BiGG, VMH, KEGG or MetaCyc, so a group may be only a fragment of its pathway.

reaction | equation | compartment | EC | gene rule | PMID
Aspartate kinase | L-Aspartate + ATP <-> 4-Phospho-L-aspartate + ADP | cytosol | 2.7.2.4 | WP_091408980.1 | -
Aspartate-semialdehyde dehydrogenase | L-Aspartate 4-semialdehyde + NADP+ + Phosphate <-> 4-Phospho-L-aspartate + H+ + NADPH | cytosol | 1.2.1.11 | WP_091409471.1 | -
L-allo-threonine dehydrogenase | L-Allo-threonine + NADP+ <-> L-2-Amino-3-oxobutanoate + H+ + NADPH | cytosol | 1.1.1.381 | WP_091409691.1 or WP_091411748.1 | -
Homoserine dehydrogenase (NADPH) | L-Homoserine + NADP+ <-> L-Aspartate 4-semialdehyde + H+ + NADPH | cytosol | 1.1.1.3 | WP_091417293.1 | -
Dihydrodipicolinate synthase | L-Aspartate 4-semialdehyde + Pyruvate -> 2,3-Dihydrodipicolinate + H+ + 2 H2O | cytosol | - | WP_091410499.1 or WP_091414771.1 | -
Dihydrodipicolinate reductase (NADPH) | 2,3-Dihydrodipicolinate + H+ + NADPH -> NADP+ + 2,3,4,5-Tetrahydrodipicolinate | cytosol | 1.3.1.26 | WP_091411168.1 | -
Tetrahydrodipicolinate succinylase | H2O + Succinyl-CoA + 2,3,4,5-Tetrahydrodipicolinate -> CoA + N-Succinyl-2-L-amino-6-oxoheptanedioate | cytosol | 2.3.1.117 | WP_091409333.1 or WP_091410474.1 | -
Succinyldiaminopimelate transaminase | 2-Oxoglutarate + N-Succinyl-LL-2,6-diaminoheptanedioate <-> L-Glutamate + N-Succinyl-2-L-amino-6-oxoheptanedioate | cytosol | 2.6.1.17 | WP_091415299.1 or WP_091416673.1 | -
Homoserine kinase | ATP + L-Homoserine -> ADP + H+ + O-Phospho-L-homoserine | cytosol | 2.7.1.39 | WP_091417289.1 | -
Threonine synthase | H2O + O-Phospho-L-homoserine -> Phosphate + L-Threonine | cytosol | 4.2.3.1 | WP_091409902.1 or WP_091413109.1 | -
Succinyl-diaminopimelate desuccinylase | H2O + N-Succinyl-LL-2,6-diaminoheptanedioate -> LL-2,6-Diaminoheptanedioate + Succinate | cytosol | 3.5.1.18 | WP_091410476.1 or WP_091414272.1 | -
Diaminopimelate epimerase | LL-2,6-Diaminoheptanedioate <-> Meso-2,6-Diaminoheptanedioate | cytosol | 5.1.1.7 | WP_091411655.1 | -
Diaminopimelate decarboxylase | Meso-2,6-Diaminoheptanedioate + H+ -> CO2 + L-Lysine | cytosol | 4.1.1.20 | WP_091413110.1 | -